# Homologous recombination - Roseibium algicola
KEGG pathway lagg03440
Organism: Roseibium algicola (Prokaryotes > Bacteria > Alphaproteobacteria > Roseibium)
Projected from a reference pathway through KEGG orthologs, so not all of it need apply to this organism.
Class: Genetic Information Processing > Replication and repair

Homologous recombination (HR) is essential for the accurate repair of DNA double-strand breaks (DSBs), potentially lethal lesions. HR takes place in the late S-G2 phase of the cell cycle and involves the generation of a single-stranded region of DNA, followed by strand invasion, formation of a Holliday junction, DNA synthesis using the intact strand as a template, branch migration and resolution. It is investigated that RecA/Rad51 family proteins play a central role. The breast cancer susceptibility protein Brca2 and the RecQ helicase BLM (Bloom syndrome mutated) are tumor suppressors that maintain genome integrity, at least in part, through HR.

Genes:
* B0E33_27855: single-stranded-DNA-specific exonuclease RecJ [K07462; EC 3.1.-.-]
* B0E33_10280: single-stranded DNA-binding protein [K03111]
* B0E33_26900: single-stranded DNA-binding protein [K03111]
* B0E33_09720: DNA replication/repair protein RecF [K03629]
* B0E33_01925: DNA repair protein RecO [K03584]
* B0E33_09190: recombination protein RecR [K06187]
* B0E33_22760: DNA recombination/repair protein RecA [K03553]
* B0E33_11930: DNA polymerase I [K02335; EC 2.7.7.7]
* B0E33_16400: Holliday junction branch migration protein RuvA [K03550]
* B0E33_16410: Holliday junction branch migration DNA helicase RuvB [K03551; EC 5.6.2.4]
* B0E33_16395: crossover junction endodeoxyribonuclease RuvC [K01159; EC 3.1.21.10]
* B0E33_26160: ATP-dependent DNA helicase RecG [K03655; EC 5.6.2.4]
* B0E33_25595: DNA polymerase III subunit alpha [K02337; EC 2.7.7.7]
* B0E33_09715: DNA polymerase III subunit beta [K02338; EC 2.7.7.7]
* B0E33_09200: DNA polymerase III subunit gamma/tau [K02343; EC 2.7.7.7]
* B0E33_12370: DNA polymerase III subunit delta [K02340; EC 2.7.7.7]
* B0E33_26385: DNA polymerase III subunit delta' [K02341; EC 2.7.7.7]
* B0E33_12300: DNA polymerase III subunit epsilon [K02342; EC 2.7.7.7]
* B0E33_00595: DNA polymerase III subunit chi [K02339; EC 2.7.7.7]
* B0E33_08980: primosomal protein N' [K04066; EC 5.6.2.4]
